A KEGG organism pathway
Organism: Streptomyces pratensis (Prokaryotes > Bacteria > Actinomycetota > Streptomyces)
Genes are placed on KEGG's reference pathway by orthology. The organism may not use every step.

Reactions:
Homogentisate => 4-Maleylacetoacetate. Homogentisate + Oxygen <=> 4-Maleylacetoacetate (R02519, EC 1.13.11.5). Catalysed by homogentisate 1,2-dioxygenase: Sfla_5116.
4-Fumarylacetoacetate => Fumarate + Acetoacetate. Acetoacetate + Fumarate <=> 4-Fumarylacetoacetate + H2O (R01364, EC 3.7.1.2). Catalysed by fumarylacetoacetase: Sfla_2608.
Acrylic acid => Propenoyl-CoA. Acetyl-CoA + Acrylic acid <=> Acetate + Propenoyl-CoA (R05509, EC 2.8.3.12). Catalysed by glutaconate CoA-transferase, subunit A: Sfla_1131; glutaconate CoA-transferase, subunit B: Sfla_1132.
Acrylamide => Acrylic acid. Acrylic acid + Ammonia <=> Acrylamide + H2O (R05551, EC 3.5.1.4). Catalysed by amidase: Sfla_0948.
2-Phenylacetamide => Phenylacetic acid. 2-Phenylacetamide + H2O <=> Phenylacetic acid + Ammonia (R02540, EC 3.5.1.4). Catalysed by amidase: Sfla_0948.

This pathway is Styrene degradation - Streptomyces pratensis.
KEGG pathway sfa00643
Class: Metabolism > Xenobiotics biodegradation and metabolism
